IMP biosynthesis via de novo pathway in Brevirhabdus pacifica

Class: Purine metabolism. Proteins placed by automatic annotation (unreviewed entries).

Sub-pathway: IMP from 5-formamido-1-(5-phospho-D-ribosyl)imidazole-4-carboxamide
Step 1 of 1: IMP cyclohydrolase (EC 3.5.4.10); phosphoribosylaminoimidazolecarboxamide formyltransferase (EC 2.1.2.3). Genes: purH (BV394_08240, A0A1U7DMD3)
  IMP + H2O = 5-formamido-1-(5-phospho-D-ribosyl)imidazole-4-carboxamide [RHEA:18445]
  (6R)-10-formyltetrahydrofolate + 5-amino-1-(5-phospho-beta-D-ribosyl)imidazole-4-carboxamide = 5-formamido-1-(5-phospho-D-ribosyl)imidazole-4-carboxamide + (6S)-5,6,7,8-tetrahydrofolate [RHEA:22192]

Sub-pathway: N(1)-(5-phospho-D-ribosyl)glycinamide from 5-phospho-alpha-D-ribose 1-diphosphate
Step 1 of 2: amidophosphoribosyltransferase (EC 2.4.2.14). Genes: purF (BV394_13755, A0A1U7DL01)
  5-phospho-beta-D-ribosylamine + L-glutamate + diphosphate = 5-phospho-alpha-D-ribose 1-diphosphate + L-glutamine + H2O [RHEA:14905]
Step 2 of 2: phosphoribosylamine--glycine ligase (EC 6.3.4.13). Genes: purD (BV394_05920, A0A1U7DH73)
  5-phospho-beta-D-ribosylamine + glycine + ATP = N(1)-(5-phospho-beta-D-ribosyl)glycinamide + ADP + phosphate + H(+) [RHEA:17453]

Sub-pathway: N(2)-formyl-N(1)-(5-phospho-D-ribosyl)glycinamide from N(1)-(5-phospho-D-ribosyl)glycinamide (10-formyl THF route)
Step 1 of 1: phosphoribosylglycinamide formyltransferase 1 (EC 2.1.2.2). Genes: purN (BV394_00865, A0A1U7DER9)
  N(1)-(5-phospho-beta-D-ribosyl)glycinamide + (6R)-10-formyltetrahydrofolate = N(2)-formyl-N(1)-(5-phospho-beta-D-ribosyl)glycinamide + (6S)-5,6,7,8-tetrahydrofolate + H(+) [RHEA:15053]

Sub-pathway: 5-amino-1-(5-phospho-D-ribosyl)imidazole from N(2)-formyl-N(1)-(5-phospho-D-ribosyl)glycinamide
Step 1 of 2: phosphoribosylformylglycinamidine synthase (EC 6.3.5.3). Genes: purL (BV394_02895, A0A1U7DFN6), purS (BV394_00915, A0A1U7DLL4)
  N(2)-formyl-N(1)-(5-phospho-beta-D-ribosyl)glycinamide + L-glutamine + ATP + H2O = 2-formamido-N(1)-(5-O-phospho-beta-D-ribosyl)acetamidine + L-glutamate + ADP + phosphate + H(+) [RHEA:17129]
Step 1 of 2: phosphoribosylformylglycinamidine synthase (EC 6.3.5.3); glutaminase (EC 3.5.1.2). Genes: purQ (BV394_00920, A0A1U7DEU3)
  N(2)-formyl-N(1)-(5-phospho-beta-D-ribosyl)glycinamide + L-glutamine + ATP + H2O = 2-formamido-N(1)-(5-O-phospho-beta-D-ribosyl)acetamidine + L-glutamate + ADP + phosphate + H(+) [RHEA:17129]
  L-glutamine + H2O = L-glutamate + NH4(+) [RHEA:15889]
Step 2 of 2: phosphoribosylformylglycinamidine cyclo-ligase (EC 6.3.3.1). Genes: purM (BV394_00860, A0A1U7DET2)
  2-formamido-N(1)-(5-O-phospho-beta-D-ribosyl)acetamidine + ATP = 5-amino-1-(5-phospho-beta-D-ribosyl)imidazole + ADP + phosphate + H(+) [RHEA:23032]

Sub-pathway: 5-amino-1-(5-phospho-D-ribosyl)imidazole-4-carboxylate from 5-amino-1-(5-phospho-D-ribosyl)imidazole (N5-CAIR route)
Step 1 of 2: 5-(carboxyamino)imidazole ribonucleotide synthase (EC 6.3.4.18). Genes: purK (BV394_05475, A0A1U7DH23)
  5-amino-1-(5-phospho-beta-D-ribosyl)imidazole + hydrogencarbonate + ATP = 5-carboxyamino-1-(5-phospho-D-ribosyl)imidazole + ADP + phosphate + 2 H(+) [RHEA:19317]
Step 2 of 2: 5-(carboxyamino)imidazole ribonucleotide mutase (EC 5.4.99.18). Genes: purE (BV394_05470, A0A1U7DGV8)
  5-carboxyamino-1-(5-phospho-D-ribosyl)imidazole + H(+) = 5-amino-1-(5-phospho-D-ribosyl)imidazole-4-carboxylate [RHEA:13193]

Sub-pathway: 5-amino-1-(5-phospho-D-ribosyl)imidazole-4-carboxamide from 5-amino-1-(5-phospho-D-ribosyl)imidazole-4-carboxylate
Step 1 of 2: phosphoribosylaminoimidazolesuccinocarboxamide synthase (EC 6.3.2.6). Genes: purC (BV394_00910, A0A1U7DEP0)
  5-amino-1-(5-phospho-D-ribosyl)imidazole-4-carboxylate + L-aspartate + ATP = (2S)-2-[5-amino-1-(5-phospho-beta-D-ribosyl)imidazole-4-carboxamido]succinate + ADP + phosphate + 2 H(+) [RHEA:22628]
Step 2 of 2: adenylosuccinate lyase (EC 4.3.2.2). Genes: BV394_14340 (A0A1U7DL50)
  (2S)-2-[5-amino-1-(5-phospho-beta-D-ribosyl)imidazole-4-carboxamido]succinate = 5-amino-1-(5-phospho-beta-D-ribosyl)imidazole-4-carboxamide + fumarate [RHEA:23920]
  N(6)-(1,2-dicarboxyethyl)-AMP = fumarate + AMP [RHEA:16853]
